Clusters of the STRING functional association network
Organism: Thermotoga maritima MSB8
Each line gives the genes, then the name.

TM_0425, TM_0426, TM_0427, TM_0428, mcp1 -> Oxidoreductase family, NAD-binding Rossmann fold, and FAD binding domain
uxaC, TM_0065, TM_0066, TM_0067, TM_0068, uxuA, TM_0440 -> Mixed, incl. Glucuronate catabolic process, and Racemase and epimerase activity, acting on hydroxy acids and derivatives
TM_0025, aguA, xynA, TM_0070, TM_0076, TM_0305, TM_0308, pelA, TM_1200, TM_1201, TM_1848 -> Mixed, incl. Polysaccharide degradation, and Fibronectin type III-like domain
aguA, xynA, TM_0070, TM_0305, pelA -> Xylan degradation, and Pectin lyase fold
TM_0278, TM_0279, TM_0402, TM_0403, TM_0407, TM_0409, TM_0410, TM_0411, iolM, iolN, iolG, TM_0415, iolO, TM_0417, TM_0418, TM_0419, TM_0420, TM_0421, TM_0422, TM_0595, TM_0596, TM_0597, TM_0598, TM_0808, TM_0809, TM_0810, TM_0811, TM_0812, TM_1120, TM_1121, TM_1122, TM_1202, TM_1203, TM_1204, TM_1232, TM_1276, TM_1836, TM_1838, TM_1839, TM_1852, TM_1853, TM_1854, TM_1855 -> Mixed, incl. MetI-like superfamily, and Bacterial extracellular solute-binding protein
TM_0278, TM_0279, TM_0595, TM_0596, TM_0597, TM_0598, TM_0808, TM_0809, TM_0810, TM_0811, TM_0812, TM_1120, TM_1121, TM_1122, TM_1202, TM_1203, TM_1204, TM_1232, TM_1276, TM_1836, TM_1838, TM_1839, TM_1852, TM_1853, TM_1854, TM_1855 -> MetI-like superfamily, and Bacterial extracellular solute-binding protein
TM_0278, TM_0279, TM_0595, TM_0596, TM_0597, TM_0598, TM_1120, TM_1121, TM_1122, TM_1202, TM_1203, TM_1204, TM_1232, TM_1276, TM_1836, TM_1838, TM_1839 -> Carbohydrate transport, and Binding-protein-dependent transport system inner membrane component
TM_0278, TM_0279, TM_1202, TM_1203, TM_1204, TM_1232, TM_1276, TM_1836, TM_1838, TM_1839 -> Carbohydrate transport, and Binding-protein-dependent transport system inner membrane component
TM_1202, TM_1203, TM_1204, TM_1836, TM_1839 -> Proteasome alpha-subunit, N-terminal domain, and MalF, N-terminal
TM_0595, TM_0596, TM_0597, TM_0598, TM_1120, TM_1121, TM_1122 -> Mixed, incl. Bacterial extracellular solute-binding protein, and Carbohydrate derivative transport
TM_0808, TM_0809, TM_0810, TM_0811, TM_0812 -> Mixed, incl. Glycoside hydrolase, family 3, N-terminal, and ROK family
TM_0402, TM_0403, TM_0407, TM_0409, TM_0410, TM_0411, iolM, iolN, iolG, TM_0415, iolO, TM_0417, TM_0418, TM_0419, TM_0420, TM_0421, TM_0422 -> Mixed, incl. Inositol metabolic process, and AP endonuclease 2
TM_0411, iolM, iolN, iolG, TM_0415, iolO, TM_0417, TM_0418, TM_0419, TM_0420, TM_0421, TM_0422 -> Mixed, incl. Inositol metabolic process, and AP endonuclease 2
TM_0418, TM_0419, TM_0420, TM_0421, TM_0422 -> Mixed, incl. AP endonuclease 2, and Transport-associated OB, type 2
iolM, iolN, iolG, TM_0415, iolO -> Inositol metabolic process
TM_0402, TM_0403, TM_0407, TM_0409, TM_0410 -> Mixed, incl. Lysin motif, and Nitrogen regulatory PII-like, alpha/beta
TM_0024, TM_0026, TM_0027, TM_0028, TM_0029, TM_0030, TM_0031, TM_0056, TM_0057, TM_0058, TM_0059, TM_0060, TM_0062, TM_0071, TM_0072, TM_0073, TM_0074, TM_0075, axeA, TM_0300, TM_0301, TM_0302, TM_0303, TM_0304, TM_0306, TM_0307, TM_0495, TM_0497, TM_0498, TM_0499, TM_0500, TM_0501, TM_0502, TM_0503, TM_0504, TM_0507, TM_1149, TM_1150, TM_1151, TM_1152, TM_1153, pgl, zwf, TM_1156, TM_1157, TM_1158, TM_1194, TM_1196, TM_1197, TM_1198, TM_1199, TM_1745, TM_1746, TM_1747, TM_1748, TM_1749, TM_1750, TM_1751, TM_1752 -> Quorum sensing, and Pentose-phosphate shunt, oxidative branch
TM_0024, TM_0026, TM_0027, TM_0028, TM_0029, TM_0030, TM_0031, TM_0056, TM_0057, TM_0058, TM_0059, TM_0060, TM_0062, TM_0071, TM_0072, TM_0073, TM_0074, TM_0075, axeA, TM_0300, TM_0301, TM_0302, TM_0303, TM_0304, TM_0306, TM_0307, TM_0495, TM_0497, TM_0498, TM_0499, TM_0500, TM_0501, TM_0502, TM_0503, TM_0504, TM_0507, TM_1194, TM_1196, TM_1197, TM_1198, TM_1199, TM_1745, TM_1746, TM_1747, TM_1748, TM_1749, TM_1750, TM_1751, TM_1752 -> Quorum sensing, and Glycoside hydrolase, family 5
TM_0024, TM_0026, TM_0027, TM_0028, TM_0029, TM_0030, TM_0031, TM_0056, TM_0057, TM_0058, TM_0059, TM_0060, TM_0062, TM_0071, TM_0072, TM_0073, TM_0074, TM_0075, axeA, TM_0300, TM_0301, TM_0302, TM_0303, TM_0304, TM_0306, TM_0307, TM_1194, TM_1196, TM_1197, TM_1198, TM_1199, TM_1745, TM_1746, TM_1747, TM_1748, TM_1749, TM_1750, TM_1751, TM_1752 -> Quorum sensing, and Glycoside hydrolase, family 5
TM_0024, TM_0026, TM_0027, TM_0028, TM_0029, TM_0030, TM_0031, TM_0071, TM_0072, TM_0073, TM_0074, TM_0075, axeA, TM_0300, TM_0301, TM_0302, TM_0303, TM_0304, TM_0306, TM_0307, TM_1194, TM_1196, TM_1197, TM_1198, TM_1199 -> Quorum sensing, and Fucose metabolic process
TM_0071, TM_0072, TM_0073, TM_0074, TM_0075, axeA, TM_0300, TM_0301, TM_0302, TM_0303, TM_0304, TM_0306, TM_0307, TM_1194, TM_1196, TM_1197, TM_1198, TM_1199 -> Peptide transport, and Latent infection - Other responses of Mtb to phagocytosis
TM_0071, TM_0072, TM_0073, TM_0074, TM_0075, axeA, TM_1194, TM_1196, TM_1197, TM_1198, TM_1199 -> Mixed, incl. Peptide transport, and Peptide/nickel binding protein, MppA-type
TM_0071, TM_0072, TM_0073, TM_0074, TM_0075 -> Peptide transport, and Peptide/nickel binding protein, MppA-type
TM_1194, TM_1196, TM_1197, TM_1198, TM_1199 -> Peptide transport, and Peptide/nickel binding protein, MppA-type
TM_0300, TM_0301, TM_0302, TM_0303, TM_0304 -> Peptide transport, and Peptide/nickel binding protein, MppA-type
TM_0027, TM_0028, TM_0029, TM_0030, TM_0031 -> Mixed, incl. N-terminal TM domain of oligopeptide transport permease C, and ABC transporter type 1, GsiC-like, N-terminal domain
TM_0056, TM_0057, TM_0058, TM_0059, TM_0060, TM_0062, TM_1745, TM_1746, TM_1747, TM_1748, TM_1749, TM_1750, TM_1751, TM_1752 -> Mixed, incl. Glycoside hydrolase, family 5, and Peptide transport
TM_1746, TM_1747, TM_1748, TM_1749, TM_1750 -> N-terminal TM domain of oligopeptide transport permease C, and Peptide transport
TM_0056, TM_0057, TM_0058, TM_0059, TM_0060 -> Mixed, incl. Solute-binding protein family 5, conserved site, and N-terminal TM domain of oligopeptide transport permease C
TM_0495, TM_0497, TM_0498, TM_0499, TM_0500, TM_0501, TM_0502, TM_0503, TM_0504, TM_0507 -> Mixed, incl. Oligopeptide/dipeptide transporter, C-terminal region, and AAA domain
TM_0498, TM_0500, TM_0501, TM_0502, TM_0503 -> Oligopeptide/dipeptide transporter, C-terminal region, and ABC transporter type 1, GsiC-like, N-terminal domain
TM_1149, TM_1150, TM_1151, TM_1152, TM_1153, pgl, zwf, TM_1156, TM_1157, TM_1158 -> Mixed, incl. Pentose-phosphate shunt, oxidative branch, and Peptidase C26
TM_1149, TM_1150, TM_1151, TM_1152, TM_1153 -> Mixed, incl. N-terminal TM domain of oligopeptide transport permease C, and ABC transporter type 1, GsiC-like, N-terminal domain
TM_1218, TM_1219, TM_1220, TM_1221, TM_1222, TM_1223, TM_1224, TM_1225, TM_1226, TM_1227, TM_1228, TM_1229, mggS, TM_1233, TM_1234, TM_1235, TM_1236, TM_1237 -> Mixed, incl. Peptide/nickel binding protein, MppA-type, and Binding-protein-dependent transport system inner membrane component
TM_1218, TM_1219, TM_1220, TM_1221, TM_1222, TM_1223, TM_1224, TM_1225, TM_1226, TM_1227 -> Mixed, incl. Peptide/nickel binding protein, MppA-type, and Mannoside phosphorylase
TM_1219, TM_1220, TM_1221, TM_1222, TM_1223 -> Peptide transport, and Peptide/nickel binding protein, MppA-type
TM_1228, TM_1229, mggS, TM_1233, TM_1234, TM_1235 -> Mixed, incl. RpiR-like, SIS domain, and Glycosyl transferase family 2
TM_0519, mnmA, TM_0523, TM_0524, miaA, hfq, hflX, TM_0529, TM_0530, TM_0531, TM_0532, TM_0533, TM_0534, TM_0535, TM_0536, TM_0537 -> Mostly uncharacterized, incl. GAF domain, and AAA domain
TM_0524, miaA, hfq, hflX, TM_0529, TM_0530, TM_0531, TM_0532, TM_0533, TM_0534, TM_0535 -> Mostly uncharacterized, incl. LSM domain superfamily, and Heavy-metal-associated domain
TM_0530, TM_0531, TM_0532, TM_0533, TM_0534, TM_0535 -> Mixed, incl. RNA polymerase sigma factor 70, region 4 type 2, and ABC transporter type 1, GsiC-like, N-terminal domain
